# Biotin metabolism - Sulfurisphaera javensis
KEGG pathway sjv00780
Organism: Sulfurisphaera javensis (Prokaryotes > Archaea > Thermoproteota > Sulfurisphaera)
The steps and any description are KEGG's general ones. This genome's genes are matched to them by orthology.
Only part of this genome's gene assignments is listed here.
Class: Metabolism > Metabolism of cofactors and vitamins

Biotin (vitamin H or vitamin B7) is the essential cofactor of biotin-dependent carboxylases, such as pyruvate carboxylase and acetyl-CoA carboxylase. Mammals cannot synthesize biotin, while in bacteria, fungi, and plants it is synthesized from pimelate thioester through different pathways. In E. coli and many organisms, pimelate thioester is derived from malonyl-ACP. The pathway starts with the methylation to malonyl-ACP methyl ester, followed by the fatty acid chain elongation cycle to form pimeloyl-ACP methyl ester, which is then demethylated to form pimeloyl-ACP. Pimeloyl-ACP is converted to biotin through the final four steps in the biotin bicyclic ring assembly, which are conserved among biotin-producing organisms. In B. subtilis, biotin is derived from pimeloyl-ACP formed by oxidative cleavage of long-chain acyl-ACPs. Some bacteria synthesize biotin from pimeloyl-CoA derived from pimelate. Biotin is covalently attached to biotin-dependent carboxylase by biotin protein ligase, also known as holocarboxylase synthase in mammals, to form an active holocarboxylase. After degradation of the biotinylated carboxylase into biocytin, it is further degraded by biotinidase to release free biotin, which is recycled in holocarboxylase synthesis. Biotin is catabolized by beta-oxidation of the valeric acid side chain or oxidation of sulfur in the heterocyclic ring.

Reactions
* 3-Ketoglutaryl-[acp] methyl ester => 3-Hydroxyglutaryl-[acp] methyl ester. 3-Ketoglutaryl-[acp] methyl ester + NADPH + H+ <=> 3-Hydroxyglutaryl-[acp] methyl ester + NADP+ (R10116, EC 1.1.1.100). Catalysed by 3-oxoacyl-[acyl-carrier protein] reductase: SJAV_05840, SJAV_10350, SJAV_21020, SJAV_23030.
* 3-Ketopimeloyl-[acp] methyl ester => 3-Hydroxypimeloyl-[acp] methyl ester. 3-Ketopimeloyl-[acp] methyl ester + NADPH + H+ <=> 3-Hydroxypimeloyl-[acp] methyl ester + NADP+ (R10120, EC 1.1.1.100). Catalysed by 3-oxoacyl-[acyl-carrier protein] reductase: SJAV_05840, SJAV_10350, SJAV_21020, SJAV_23030.
